Organism: Roseovarius litorisediminis. Proteins placed by automatic annotation (unreviewed entries).

Other members. Genes: efp (PEL8287_01886, A0A1Y5SEB5)

Pathway: polypeptide chain elongation (protein biosynthesis) in Roseovarius litorisediminis.
